Pathway: Acarbose and validamycin biosynthesis - Roseomonas marmotae
KEGG pathway rmt00525
Organism: Roseomonas marmotae (Prokaryotes > Bacteria > Alphaproteobacteria > Roseomonas)
The steps and any description are KEGG's general ones. This genome's genes are matched to them by orthology.
Class: Metabolism > Biosynthesis of other secondary metabolites

[Reactions]
- D-Glucose 1-phosphate => dTDP-glucose. dTTP + D-Glucose 1-phosphate <=> Diphosphate + dTDP-glucose (R02328, EC 2.7.7.24). Catalysed by glucose-1-phosphate thymidylyltransferase: rfbA (IAI58_10905).
- dTDP-glucose => dTDP-4-oxo-6-deoxy-D-glucose. dTDP-glucose <=> dTDP-4-oxo-6-deoxy-D-glucose + H2O (R06513, EC 4.2.1.46). Catalysed by dTDP-glucose 4,6-dehydratase: rfbB (IAI58_09130).

[Compounds on the reference map, across all species]
D-Glucose 1-phosphate; dTDP-glucose; dTDP-4-amino-4,6-dideoxy-D-glucose; Acarbose; dTDP-4-oxo-6-deoxy-D-glucose; Validamycin A; 2-epi-5-epi-Valiolone; 2-epi-5-epi-Valiolone 7-phosphate; 5-epi-Valiolone 7-phosphate; 5-epi-Valiolone; 2-Keto-5-epi-valiolone; Valienone; Valienone 7-phosphate; Salbostatin; Cetoniacytone A; Validoxylamine A; alpha-D-Sedoheptulopyranose 7-phosphate; Acarbose 7IV-phosphate; 5-epi-Valiolol 7-phosphate; 1-epi-Valienol 7-phosphate; 1,7-Diphospho-1-epi-valienol; NDP-1-epi-valienol 7-phosphate; dTDP-acarviose-7-phosphate; 1-epi-Valienol 1-phosphate; NDP-1-epi-valienol; Salbostatin 6'-phosphate; Validamine 7-phosphate; Validone 7-phosphate; Validoxylamine A 7'-phosphate; 2-Amino-5-epi-valiolone; 2-Aminovalienone; Cetoniacytone B; Validamycin B; Valienol 1-phosphate; GDP-valienol; Valienol 7-phosphate

[Related pathways]
- Pentose phosphate pathway; Amino sugar and nucleotide sugar metabolism
